110505.10 (emmamglass/ProbioticsAndWomensHealth), a genome-scale metabolic model of Mycobacterium heckeshornense: subsystems with one or two reactions
The model file names no subsystems; reactions are grouped by the subsystem or pathway that their identifiers have in BiGG, VMH, KEGG or MetaCyc, so a group may be only a fragment of its pathway.
Gene identifiers with a prefix, such as mxe:MYXE_43160, appear to be sequence matches in KEGG and can belong to other species.

- Pyruvate + NAD + CoA <=> CO2 + NADH + Acetyl-CoA in the cytosol. Pyruvate Dehydrogenase (EC 1.2.1.-, 1.2.1.M10, 1.2.4.1), encoded by mxe:MYXE_43160 or dor:Desor_4331 or mxe:MYXE_17720 or mhad:B586_16840 or mye:AB431_12210 or mhad:B586_16830 or mxe:MYXE_17710 or des:DSOUD_2790 or mxe:MYXE_17730 or pcq:PcP3B5_36010 or mxe:MYXE_20770 or cthm:CFE_2278.
Subsystem: pyruvate fermentation to acetate and lactate I

- NAD + CoA + 2-Oxoglutarate <=> Succinyl-CoA + NADH + CO2 in the cytosol. 2-Oxoglutarate dehydrogenase complex (EC 1.2.1.M9, 1.2.4.2, 1.8.1.4), encoded by mxe:MYXE_43160 or bsd:BLASA_3982 or mxe:MYXE_21290 or des:DSOUD_2790 or pcq:PcP3B5_36010 or cthm:CFE_2278.
Subsystem: superpathway of cytosolic glycolysis (plants), pyruvate dehydrogenase and TCA cycle

- 3-Hydroxybutanoyl-CoA <=> H2O + Crotonyl-CoA in the cytosol. Atech2 (EC 4.2.1.119, 4.2.1.17, 4.2.1.55), encoded by mxe:MYXE_35850 or mjd:JDM601_1421 or mxe:MYXE_14570 or mxe:MYXE_40510 or mxe:MYXE_06310 or mxe:MYXE_24720 or mxe:MYXE_17740 or mmi:MMAR_4758 or mxe:MYXE_08310 or mxe:MYXE_40160 or mxe:MYXE_02780 or mit:OCO_13830 or mye:AB431_14425 or pcay:FRD00_26440 or mxe:MYXE_32200 or mxe:MYXE_08660 or amd:AMED_3831 or mdr:MDOR_00150 or mxe:MYXE_17250 or mxe:MYXE_13660 or dex:HWD60_13890 or mxe:MYXE_12640 or afg:AFULGI_00007660 or mxe:MYXE_17290 or mcht:MCHIJ_42380 or mnv:MNVI_37670 or mxe:MYXE_13650 or mxe:MYXE_40140 or mxe:MYXE_46520 or mxe:MYXE_18290 or mnv:MNVI_30710 or mxe:MYXE_12040 or mxe:MYXE_30980 or fri:FraEuI1c_5280 or mxe:MYXE_05990 or stri:C7M71_000520 or mxe:MYXE_08220 or mxe:MYXE_48230 or mxe:MYXE_16930 or sdf:ACG33_12435 or mmal:CKJ54_08380 or mxe:MYXE_09860 or mrh:MycrhN_6191 or mnv:MNVI_11650.
Subsystem: unsaturated, even numbered fatty acid beta-oxidation

- beta-D-Glucosyl-2-coumarinate + H2O <=> 2-Coumarinate + beta-D-Glucose in the cytosol. Beta-D-Glucosyl-2-Coumarinate Glucohydrolase (EC 3.2.1.21), encoded by mxe:MYXE_46980 or mfol:DXT68_14260 or psei:GCE65_08370 or lxy:O159_27230 or now:GBF35_11770.
- 5-Hydroxyferuloyl-CoA + S-Adenosyl-L-methionine <=> Sinapoyl-CoA + S-Adenosyl-homocysteine + H+ in the cytosol. S-Adenosyl-L-Methionine:Caffeoyl-Coa 3-O-Methyltransferase (EC 2.1.1.104), encoded by mhd:Marky_1547 or rrs:RoseRS_2965 or opr:Ocepr_0065.
Subsystem: Phenylpropanoid biosynthesis

- Gallate + O2 => 2-Pyrone-4,6-dicarboxylate + H2O + H+ in the cytosol. Gallate:oxygen 3,4-oxidoreductase (decyclizing) (EC 1.13.11.3), encoded by mxe:MYXE_30340 or mnv:MNVI_35270.
Subsystem: gallate degradation II

- Fosfonet + H2O => Acetate + Phosphate + H+ in the cytosol. Phosphonoacetate phosphonohydrolase (EC 3.11.1.2), encoded by fsy:FsymDg_0922.
Subsystem: Phosphonate and phosphinate metabolism

- Plasmenylethanolamine + H2O <=> Aminoethanol + 2-Acyl-1-(1-alkenyl)-sn-glycero-3-phosphate + H+ in the cytosol. R07385 (EC 3.1.4.4), encoded by reu:Reut_A3205 or eba:ebA6946.
Subsystem: Ether lipid metabolism

- 2 Flaviolin + NADPH + O2 + H+ => 3,8'-Biflaviolin + 2 H2O + NADP in the cytosol. flaviolin,NADPH:oxygen oxidoreductase (EC 1.14.21.7), encoded by srn:A4G23_05455.
- 2 Flaviolin + NADPH + O2 + H+ => 3,3'-Biflaviolin + 2 H2O + NADP in the cytosol. flaviolin,NADPH:oxygen oxidoreductase (EC 1.14.21.7), encoded by srn:A4G23_05455.
Subsystem: flaviolin dimer and mompain biosynthesis

- 3-Hydroxybutanoyl-CoA + NADP <=> NADPH + H+ + Acetoacetyl-CoA in the cytosol. (S)-3-Hydroxybutanoyl-CoA:NADP+ oxidoreductase (EC 1.1.1.157, 1.1.1.36), encoded by mnv:MNVI_22710.
Subsystem: acetyl-CoA fermentation to butanoate II

- Isochorismate => SALC + Pyruvate in the cytosol. Isochorismate Pyruvate-Lyase (Salicylate-Forming) (EC 4.2.99.21), encoded by amr:AM1_2333 or mxe:MYXE_18740.
Subsystem: Biosynthesis of siderophore group nonribosomal peptides

- N-(6-Aminohexanoyl)-6-aminohexanoate + H2O <=> 2 Epsilcapramine in the cytosol. N-(6-Aminohexanoyl)-6-aminohexanoate amidohydrolase (EC 3.5.1.46), encoded by ag:BAA05087.
Subsystem: nylon-6 oligomer degradation

- Benzoyl acetyl-CoA + CoA <=> Benzoyl-CoA + Acetyl-CoA in the cytosol. R05506 (EC 2.3.1.-, 2.3.1.16), encoded by mxe:MYXE_07010 or mxe:MYXE_07780 or msa:Mycsm_04990 or mxe:MYXE_09880 or mxe:MYXE_10810 or mxe:MYXE_14500 or mdu:MDUV_19500 or mxe:MYXE_32120.
- Ethylenzene + NADH + O2 + H+ => cis-1,2-Dihydro-3-ethylcatechol + NAD in the cytosol. rxn03740 (EC 1.14.12.-), encoded by tos:Theos_2220.
Subsystem: Ethylbenzene degradation

- N6,N6,O-Trimethylpuromycin-5'-phosphate + Acetyl-CoA => N-Acetyl-N6,N6,O-tridemethylpuromycin-5'-phosphate + CoA + H+ in the cytosol. rxn03942 (EC 2.3.-.-), encoded by ag:AAA64928.
- N-Acetylpuromycin + H2O <=> Puromycin + Acetate in the cytosol. R05677, encoded by ag:CAA63158.
Subsystem: Puromycin biosynthesis

- dTDP-4-oxo-6-deoxy-D-glucose => dTDP 1-ester with (6R)-5,6-dihydro-4-hydroxy-6-methyl-5-oxo-2H-pyran + H2O in the cytosol. rxn04290 (EC 4.2.1.-), encoded by ag:ABV49606.
- dTDP-4-oxo-6-deoxy-D-glucose => dTDP-3,4-dioxo-2,6-dideoxy-D-glucose + H2O in the cytosol. rxn06929 (EC 4.2.1.-, 4.2.1.159), encoded by ag:ABV49606.
Subsystem: Polyketide sugar unit biosynthesis

- Molybdopterin + ATP <=> 5'-O-{[({[(5aR,8R,9aR)-2-amino-4-oxo-6-sulfanyl-7-sulfido-3,5,5a,8,9a,10-hexahydro-4H-pyrano[3,2-g]pteridin-8-yl]methoxy}phosphinato)oxy]phosphinato}adenosine + PPi in the cytosol. ATP:molybdopterin adenylyltransferase (EC 2.7.7.75), encoded by rpne:NCTC8284_03738 or cfm:BJL90_13390 or tfr:BR63_07755.
- Molybdate + H+ + 5'-O-{[({[(5aR,8R,9aR)-2-amino-4-oxo-6-sulfanyl-7-sulfido-3,5,5a,8,9a,10-hexahydro-4H-pyrano[3,2-g]pteridin-8-yl]methoxy}phosphinato)oxy]phosphinato}adenosine <=> Mo-molybdopterin + H2O + AMP in the cytosol. Adenylyl-Molybdopterin:Molybdate Molybdate Transferase (Amp-Forming) (EC 2.10.1.1), encoded by mxe:MYXE_43640 or iva:Isova_2221 or aai:AARI_04680 or mxe:MYXE_12820 or lxl:KDY119_02433.
Subsystem: molybdenum cofactor biosynthesis

- Chorismate + L-Glutamine <=> 2-amino-2-deoxyisochorismic acid + L-Glutamate in the cytosol. (2S)-2-Amino-4-Deoxychorismate:L-Glutamate Aminotransferase (EC 2.6.1.86), encoded by mste:MSTE_00260.
Subsystem: phenazine-1-carboxylate biosynthesis

- Selenide + O-Acetyl-L-serine <=> Selenocysteine + Acetate in the cytosol. O3-Acetyl-L-serine acetate-lyase (adding hydrogen sulfide) (EC 2.5.1.47), encoded by pfla:Pflav_073950 or mnv:MNVI_13760.
Subsystem: superpathway of seleno-compound metabolism

- ATP + CoA + Propionate => PPi + AMP + H+ + Propionyl-CoA in the cytosol. Propionate--Coa Ligase (EC 6.2.1.1, 6.2.1.17), encoded by mkn:MKAN_04185 or abf:AMK58_23185 or mxe:MYXE_48250 or mrb:Mrub_1301 or mxe:MYXE_04120 or mgi:Mflv_4983 or mhd:Marky_1817 or lok:Loa_02491.
Subsystem: beta-alanine biosynthesis II

- 7alpha,12alpha-Dihydroxy-3-oxochol-4-enoate => 12alpha-Hydroxy-3-oxochola-4,6-dienoate + H2O in the cytosol. 7alpha,12alpha-dihydroxy-3-oxochol-4-enoate hydro-lyase (EC 4.2.1.106), encoded by ag:AAC45413.
Subsystem: bile acid 7alpha-dehydroxylation

- H+ + H2CO3 <=> H2O + CO2 in the cytosol. Carbonic acid hydro-lyase (EC 4.2.1.1), encoded by mxe:MYXE_15980 or mxe:MYXE_04880.
Subsystem: cyanate degradation

- (E)-Cinnamoyl-CoA + PLCT <=> (R)-Phenyllactyl-CoA + (E)-Cinnamate + H+ in the cytosol. (E)-cinnamoyl-CoA:(R)-phenyllactate CoA-transferase (EC 2.8.3.17), encoded by cbb:CLD_1231 or cbo:CBO3292 or cld:CLSPO_c34120 or pcol:F1325_16665.
Subsystem: Tropane, piperidine and pyridine alkaloid biosynthesis

- NAD + FMNH2 <=> NADH + FMN + H+ in the cytosol. FMNH2:NAD+ oxidoreductase (EC 1.5.1.-, 1.5.1.29, 1.5.1.39), encoded by lde:LDBND_1905 or plul:FOB45_04645.
- NADPH + FMN + H+ <=> NADP + FMNH2 in the cytosol. FMN reductase (EC 1.5.1.-, 1.5.1.29, 1.5.1.38), encoded by mxe:MYXE_10090.
Subsystem: Butirosin and neomycin biosynthesis

- Glu-tRNA(Gln) + H2O + ATP + L-Glutamine <=> Gln-tRNA(Gln) + ADP + Phosphate + L-Glutamate + H+ in the cytosol. Glu-Trna(Gln):L-Glutamine Amido-Ligase(Adp-Forming) (EC 6.3.5.7), encoded by mxe:MYXE_34190 or mxe:MYXE_34250 or mxe:MYXE_34260.
- Asn-tRNA(Asn) + ADP + Phosphate + L-Glutamate + 2 H+ <=> Asp-tRNA(Asn) + H2O + ATP + L-Glutamine in the cytosol. Asp-tRNA(Asn):L-glutamine amido-ligase (ADP-forming) (EC 6.3.5.6), encoded by mxe:MYXE_34190 or mxe:MYXE_34250 or mxe:MYXE_34260.
Subsystem: Aminoacyl-tRNA biosynthesis

- H2O + Trehalose 6-phosphate <=> beta-D-Glucose + beta-D-Glucose 6-phosphate in the cytosol. R06113 (EC 3.2.1.122, 3.2.1.93), encoded by elp:P12B_c3817.
Subsystem: trehalose degradation I (low osmolarity)

- (1S,2R,3R,4S,5S,6R)-2,3,4,5,6-pentahydroxycyclohexyl 2-{[N-acetyl-S-(hydroxymethyl)-L-cysteinyl]amino}-2-deoxy-alpha-D-glucopyranoside + NAD <=> S-Formylmycothiol + NADH + H+ in the cytosol. S-(Hydroxymethyl)Mycothiol:Nad+ Oxidoreductase (EC 1.1.1.306), encoded by mxe:MYXE_20600 or bfa:Bfae_21860.
Subsystem: methanol oxidation to carbon dioxide

- GDP-mannose + H+ + Dolichyl phosphate <=> Dolichyl phosphate D-mannose + GDP in the cytosol. GDPmannose:dolichyl-phosphate O-beta-D-mannosyltransferase (EC 2.4.1.83), encoded by mxe:MYXE_23600 or mba:Mbar_A1132 or rjg:CCGE525_33060 or aru:ASPU41_16010 or pyw:PYWP30_00685.
Subsystem: N-Glycan biosynthesis

- NADH + O2 + 2 H+ + SALC => Catechol + H2O + NAD + CO2 in the cytosol. Salicylate Nadh Oxygen Oxidoreductase 1 Hydroxylating Decarboxylating (EC 1.14.13.1), encoded by ati:AL072_30680 or bju:BJ6T_02800.
Subsystem: Dioxin degradation

- 1,11-dichloro-12-(beta-D-glucopyranosyl)-12,13-dihydro-5H-indolo[2,3-a]pyrrolo[3,4-c]carbazole-5,7(6H)-dione + H2O <=> Dichloroarcyriaflavin A + beta-D-Glucose in the cytosol. 4'-demethylrebeccamycin D-glucose-lyase (EC 4.3.3.5), encoded by ag:BAC10673.
Subsystem: rebeccamycin biosynthesis

- 4-Hydroxy-2-ketopimelate <=> Pyruvate + 4-Oxobutanoate in the cytosol. 4-Hydroxy-2-Oxo-Heptandioate Succinate Semialdehyde-Lyase (Pyruvate-Forming) (EC 4.1.2.-, 4.1.2.52), encoded by mxe:MYXE_08860 or myo:OEM_17240.
Subsystem: 4-hydroxyphenylacetate degradation

- 1,3,10,11,12-pentahydroxytetracene-2-carboxamide + S-Adenosyl-L-methionine => 6-Methylpretetramide + S-Adenosyl-homocysteine + H+ in the cytosol. S-adenosyl-L-methionine:pretetramid C-methyltransferase (EC 2.1.1.-, 2.1.1.M31), encoded by mxe:MYXE_39150.
- NADPH + O2 + H+ + 6-Methylpretetramide => 4-Hydroxy-6-methylpretetramide + H2O + NADP in the cytosol. 6-methylpretetramide,NADPH:oxygen oxidoreductase (4-hydroxylating) (EC 1.14.-.-, 1.14.13.232), encoded by ag:AAZ78329.
Subsystem: Tetracycline biosynthesis

- GM2 + H2O <=> N-Acetyl-beta-D-galactosamine + GM3 in the cytosol. N-Acetyl-D-galactosaminyl-(N-acetylneuraminyl)-D-galactosyl-D- glucosylceramide N-acetylhexosaminohydrolase (EC 3.2.1.52), encoded by bpro:PMF13cell1_00180.
Subsystem: Glycosphingolipid biosynthesis - ganglio series

- dTDP-3-amino-2,3,6-trideoxy-D-threo-hexopyranos-4-ulose + S-Adenosyl-L-methionine => dTDP-3-amino-2,3,6-trideoxy-C-methyl-D-erythro-hexopyranos-4-ulose + S-Adenosyl-homocysteine + H+ in the cytosol. rxn04476, encoded by ahm:TL08_05820.
Subsystem: Biosynthesis of vancomycin group antibiotics

- L-Tyrosyl-[pcp] + O2 + 2 H+ <=> beta-Hydroxy-L-tyrosyl-[pcp] + H2O in the cytosol. rxn07155, encoded by ag:AAF67502.
Subsystem: Novobiocin biosynthesis

- Apoprotein + Octanoyl-ACP <=> Protein N6-(octanoyl)lysine + H+ + ACP in the cytosol. octanoyl-[acp]:protein N6-octanoyltransferase (EC 2.3.1.181), encoded by mnv:MNVI_44580.
Subsystem: Lipoic acid metabolism

- S-Sulfanylglutathione + H2O + O2 => GSH + H+ + Sulfite in the cytosol. S-sulfanylglutathione:oxygen oxidoreductase (EC 1.13.11.18), encoded by acid:CBP33_02545.
Subsystem: sulfide oxidation III (persulfide dioxygenase)

- 2-Oxoglutarate + L-Lysine <=> 2-Aminoadipate 6-semialdehyde + L-Glutamate in the cytosol. L-Lysine:2-oxoglutarate 6-aminotransferase (EC 2.6.1.36), encoded by mxe:MYXE_37520.
Subsystem: L-lysine degradation VI

- Clavulanate-9-aldehyde + NADPH + H+ <=> Clavulanate + NADP in the cytosol. clavulanate:NADP+ oxidoreductase, encoded by sclf:BB341_07840.
Subsystem: Clavulanic acid biosynthesis

- 4'-Hydroxyacetophenone + NADPH + O2 => H2O + NADP + 4-Hydroxyphenylacetate in the cytosol. 4-Hydroxyacetophenone Monooxygenase (EC 1.14.13.84), encoded by mxe:MYXE_38750.
Subsystem: Bisphenol degradation

- NH3 + Toxopyrimidine => (4-amino-2-methylpyrimidin-5-yl)methanaminium + H2O + H+ in the cytosol. 4-amino-5-aminomethyl-2-methylpyrimidine aminohydrolase (EC 3.5.99.2), encoded by mxe:MYXE_24320.
Subsystem: base-degraded thiamine salvage

- UDP-N-acetylglucosamine + Undecaprenylphosphate <=> Undecaprenyl diphospho N-acetyl-glucosamine + UMP in the cytosol. Udp-N-Acetyl-D-Glucosamine:Undecaprenyl-Phosphate N-Acetyl-D-Glucosamine Phosphotransferase (EC 2.7.8.33), encoded by mxe:MYXE_16290.
Subsystem: enterobacterial common antigen biosynthesis

- ATP + Dephospho-CoA <=> 2'-(5''-triphosphoribosyl)-3'-dephospho-CoA + Adenine in the cytosol. Atp:3'-Dephospho-Coa 5-Triphosphoribosyltransferase (EC 2.4.2.52, 2.7.8.25), encoded by auh:AWM75_07060.
Subsystem: citrate lyase activation

- H2O + 2 H+ + Citrulline <=> CO2 + NH3 + Ornithine in the cytosol. Citrullinase (EC 3.5.1.20), no gene assigned.
Subsystem: L-proline biosynthesis II (from arginine)

- strcoa + Glycerol-3-phosphate <=> 1-octadecanoyl-sn-glycerol 3-phosphate + CoA in the cytosol. Acyl-Coa:Sn-Glycerol-3-Phosphate 1-O-Acyltransferase (EC 2.3.1.15), no gene assigned.
Subsystem: superpathway of phospholipid biosynthesis I (bacteria)

- 9 NADPH + 8 H+ + Isobutyryl-CoA + 2 Malonyl-acyl-carrierprotein- <=> (E)-8-methyl-6-nonenoate + 5 H2O + 9 NADP + CoA + 2 ACP in the cytosol. rxn41088_c, no gene assigned.
- 3 H2O + H+ + Isobutyryl-CoA + 2 Malonyl-acyl-carrierprotein- <=> 4 O2 + CoA + 2 ACP + (E)-8-methyl-6-nonenoate in the cytosol. RXN-8926, no gene assigned.
Subsystem: capsaicin biosynthesis

- Pyruvate + L-Aspartate4-semialdehyde => Dihydrodipicolinate + 2 H2O + H+ in the cytosol. L-Aspartate-4-Semialdehyde Hydro-Lyase (Adding Pyruvate And Cyclizing) (EC 4.2.1.52), no gene assigned.
Subsystem: L-lysine biosynthesis I

- 2 Fe2+ [extracellular] <=> 2 Fe2+ [cytosol]. RXN-9458.ce, no gene assigned.
Subsystem: iron reduction and absorption